Solute transport > carrier-mediated transport > MFS superfamily > anion transporter (NRT1/PTR)
Miscanthus sinensis, MapMan bin assignment (PLAZA 5.0)

Identifier: 24.2.2.9
Parent bin: Solute transport > carrier-mediated transport > MFS superfamily

Genes assigned to this bin (164):
Misin01G024700, Misin01G077200, Misin01G101300, Misin01G101400, Misin01G122900, Misin01G207000, Misin01G207100, Misin01G258200, Misin01G258300, Misin01G258600, Misin01G264800, Misin01G264900, Misin01G422900, Misin01G423200, Misin01G423300, Misin01G423400, Misin01G423500, Misin01G488900, Misin02G015900, Misin02G033100, Misin02G078700, Misin02G088600, Misin02G088800, Misin02G191300, Misin02G191400,
Misin02G250700, Misin02G250900, Misin02G252400, Misin02G252500, Misin02G252600, Misin02G254900, Misin02G255000, Misin02G275200, Misin02G355600, Misin02G403400, Misin02G403500, Misin02G403700, Misin02G403800, Misin02G482300, Misin03G036700, Misin03G060200, Misin03G063400, Misin03G298300, Misin04G003300, Misin04G004800, Misin04G070500, Misin04G321700, Misin04G356100, Misin05G085000, Misin05G093300,
Misin05G167300, Misin05G267000, Misin05G275800, Misin05G275900, Misin05G354500, Misin05G367600, Misin05G367700, Misin05G368000, Misin05G368100, Misin05G368200, Misin05G368300, Misin05G368400, Misin05G368500, Misin05G368600, Misin05G368900, Misin05G369000, Misin06G082800, Misin06G159200, Misin06G270100, Misin06G270200, Misin06G339600, Misin06G339700, Misin06G339800, Misin06G339900, Misin06G340000,
Misin06G340100, Misin06G340400, Misin06G340500, Misin06G361100, Misin06G364400, Misin06G392700, Misin06G401300, Misin06G401400, Misin07G141700, Misin07G170900, Misin07G228100, Misin07G279300, Misin07G383600, Misin07G455000, Misin07G485300, Misin08G179100, Misin08G245400, Misin08G250400, Misin08G251000, Misin08G263000, Misin08G277200, Misin09G090000, Misin09G108900, Misin09G115300, Misin10G035700,
Misin10G071900, Misin10G097600, Misin10G099800, Misin10G099900, Misin10G100300, Misin10G100600, Misin11G090100, Misin11G124400, Misin11G124900, Misin11G125000, Misin11G149800, Misin11G152600, Misin11G155300, Misin11G177300, Misin11G267900, Misin12G089300, Misin12G130700, Misin12G130800, Misin12G156400, Misin12G221200, Misin13G027300, Misin13G062300, Misin13G140500, Misin14G053700, Misin14G067000,
Misin14G067200, Misin14G067400, Misin14G067500, Misin14G151900, Misin15G086500, Misin15G183300, Misin15G199900, Misin16G104300, Misin16G139300, Misin16G139400, Misin16G139500, Misin16G139600, Misin16G139800, Misin16G160900, Misin16G161000, Misin16G161600, Misin17G110500, Misin17G110700, Misin17G110800, Misin17G112600, Misin17G140000, Misin17G140200, Misin17G152100, Misin18G108500, Misin18G116600,
Misin18G169800, Misin19G105300, Misin19G116700, Misin19G116800, Misin19G136800, Misin19G166800, MisinT111100, MisinT159900, MisinT160000, MisinT234600, MisinT339300, MisinT389700, MisinT479000, MisinT557000
